Protein homeostasis > ubiquitin-proteasome system > ubiquitin-fold protein deconjugation > RUB deconjugation > COP9 signalosome complex > component CSN8
Glycine max, MapMan bin assignment (MapMan store resource 533)

Identifier: 19.2.3.3.1.8
Parent bin: Protein homeostasis > ubiquitin-proteasome system > ubiquitin-fold protein deconjugation > RUB deconjugation > COP9 signalosome complex

Genes assigned to this bin (3):
- glyma.10g118600
- LOC100500543 (putative COP9 signalosome, subunit 8)
- LOC100801424 (COP9 signalosome complex subunit 8-like)
